One subsystem of EMBL GEMs Brachymonas chironomi DSM 19884, a genome-scale metabolic model of Brachymonas chironomi DSM 19884: 76 reactions and 40 genes.
The model file names no subsystems; reactions are grouped by the subsystem or pathway that their identifiers have in BiGG, VMH, KEGG or MetaCyc, so a group may be only a fragment of its pathway.

reaction | equation | compartment | EC | gene rule | PMID
Adenylate kinase | AMP + ATP ⇌ 2 ADP | cytosol | 2.7.4.3 | WP_018714353.1 | -
Adentylate kinase (GTP) | AMP + GTP ⇌ ADP + GDP | cytosol | 2.7.4.4 | WP_018714353.1 | -
Adenylate cyclase | ATP → CAMP + Diphosphate | cytosol | 4.6.1.1 | WP_018714656.1 | -
3',5'-cyclic-nucleotide phosphodiesterase | CAMP + H2O → AMP + H+ | cytosol | 3.1.4.53 | WP_026320507.1 | -
ADPribose diphosphatase | ADPribose + H2O → AMP + 2 H+ + Alpha-D-Ribose 5-phosphate | cytosol | 3.6.1.13 | WP_018714120.1 or WP_018715245.1 | -
AMP nucleosidase | AMP + H2O → Adenine + Alpha-D-Ribose 5-phosphate | cytosol | 3.2.2.4 | WP_018715808.1 | -
Adenine phosphoribosyltransferase | Adenine + 5-Phospho-alpha-D-ribose 1-diphosphate → AMP + Diphosphate | cytosol | 2.4.2.8 | WP_018714668.1 | -
Ap4A synthetase | 2 ATP + H+ → P1,P4-Bis(5'-adenosyl) tetraphosphate + Diphosphate | cytosol | 2.7.7 | WP_018715126.1 | -
Ap4A hydrolase | P1,P4-Bis(5'-adenosyl) tetraphosphate + H2O → 2 ADP + 2 H+ | cytosol | 3.6.1.41 | WP_018714176.1 | -
ATP amine hydrolysis (spontaneous) | ATP + H+ + H2O → ITP + Ammonium | cytosol | 3.5.4.18 | none (spontaneous) | -
Adentylate kinase (ITP) | AMP + ITP ⇌ ADP + IDP | cytosol | - | WP_018714353.1 | -
Nucleoside-triphosphatase (ITP) | H2O + ITP → H+ + IDP + Phosphate | cytosol | 3.6.1.5 | WP_018715671.1 | -
Nucleoside triphosphate pyrophosphorylase (itp) | H2O + ITP → H+ + IMP + Diphosphate | cytosol | 3.6.1.8 | WP_018715459.1 | -
5'-nucleotidase (IMP) | H2O + IMP → Inosine + Phosphate | cytosol | 3.1.3.5 | WP_051084367.1 | -
Insosine kinase | ATP + Inosine → ADP + H+ + IMP | cytosol | 2.7.1.73 | - | -
Cytosine deaminase | Cytosine + H+ + H2O → Ammonium + Uracil | cytosol | 3.5.4.1 | WP_083927386.1 | -
Deoxyuridine phosphorylase | Deoxyuridine + Phosphate ⇌ 2-Deoxy-D-ribose 1-phosphate + Uracil | cytosol | 2.4.2.4 | WP_020307800.1 | -
Purine-nucleoside phosphorylase (Deoxyinosine) | Deoxyinosine + Phosphate ⇌ 2-Deoxy-D-ribose 1-phosphate + Hypoxanthine | cytosol | 2.4.2.4 | - | -
Thymidine phosphorylase | Phosphate + Thymidine ⇌ 2-Deoxy-D-ribose 1-phosphate + Thymine | cytosol | 2.4.2.4 | WP_020307800.1 | -
Hypoxanthine phosphoribosyltransferase (Hypoxanthine) | Hypoxanthine + 5-Phospho-alpha-D-ribose 1-diphosphate → IMP + Diphosphate | cytosol | 2.4.2.8 | WP_018715665.1 | -
Uracil phosphoribosyltransferase | 5-Phospho-alpha-D-ribose 1-diphosphate + Uracil → Diphosphate + UMP | cytosol | 2.4.2.9 | WP_018714566.1 or WP_018715363.1 | -
5'-nucleotidase (UMP) | H2O + UMP → Phosphate + Uridine | cytosol | 3.1.3.5 | WP_018715180.1 or WP_051084367.1 | -
UMP kinase | ATP + UMP ⇌ ADP + UDP | cytosol | 2.7.4.4 | WP_018715036.1 | -
Deoxyadenylate kinase | ATP + DAMP ⇌ ADP + DADP | cytosol | 2.7.4.3 | WP_018714353.1 or WP_018715299.1 | -
Nucleoside-diphosphate kinase (ATP:dADP) | ATP + DADP ⇌ ADP + DATP | cytosol | 2.7.4.6 | WP_018714353.1 or WP_018715505.1 | -
DATP amine hydrolysis (spontaneous) | DATP + H+ + H2O → DITP + Ammonium | cytosol | - | none (spontaneous) | -
Nucleoside triphosphate pyrophosphorylase (ditp) | DITP + H2O → DIMP + H+ + Diphosphate | cytosol | 3.6.1.66 | WP_018715459.1 | -
5'-nucleotidase (dIMP) | DIMP + H2O → Deoxyinosine + Phosphate | cytosol | - | WP_051084367.1 | -
Diguanylate cyclase | 2 GTP → 2 Diphosphate + Cyclic diguanosine monophosphate | cytosol | - | WP_018714022.1 or WP_018714222.1 or WP_018714737.1 or WP_018715300.1 or WP_018715647.1 or WP_026320372.1 | -
GTP amine hydrolysis (spontaneous) | GTP + H+ + H2O → Ammonium + XTP | cytosol | - | none (spontaneous) | -
Nucleoside triphosphate pyrophosphorylase (xtp) | H2O + XTP → H+ + Diphosphate + Xanthosine 5'-phosphate | cytosol | 3.6.1.66 | WP_018715459.1 | -
5'-nucleotidase (XMP) | H2O + Xanthosine 5'-phosphate → Phosphate + Xanthosine | cytosol | 3.1.3.5 | WP_018715180.1 or WP_051084367.1 | -
Purine-nucleoside phosphorylase (Xanthosine) | Phosphate + Xanthosine ⇌ Alpha-D-Ribose 1-phosphate + Xanthine | cytosol | 2.4.2.1 | - | -
Xanthine phosphoribosyltransferase | 5-Phospho-alpha-D-ribose 1-diphosphate + Xanthine → Diphosphate + Xanthosine 5'-phosphate | cytosol | 2.4.2.8 | WP_018715665.1 | -
Guanylate cyclase | GTP → 3',5'-Cyclic GMP + Diphosphate | cytosol | 4.6.1.2 | WP_018714656.1 | -
3',5'-cyclic-nucleotide phosphodiesterase | 3',5'-Cyclic GMP + H2O → GMP + H+ | cytosol | 3.1.4.35 | WP_026320507.1 | -
Guanylate kinase (GMP:ATP) | ATP + GMP ⇌ ADP + GDP | cytosol | 2.7.4.8 | WP_018715456.1 | -
5'-nucleotidase (GMP) | GMP + H2O → Guanosine + Phosphate | cytosol | 3.1.3.5 | WP_018715180.1 or WP_051084367.1 | -
Guanosine kinase | ATP + Guanosine → ADP + GMP + H+ | cytosol | 2.7.1.73 | - | -
Guanine phosphoribosyltransferase | Guanine + 5-Phospho-alpha-D-ribose 1-diphosphate → GMP + Diphosphate | cytosol | 2.4.2.8 | WP_018715665.1 | -
Linear diguanylate phosphodiesterase | H2O + 5-Phosphoguanylyl(3->5)guanosine → 2 GMP + H+ | cytosol | - | - | -
Nucleoside-diphosphate kinase (ATP:GDP) | ATP + GDP ⇌ ADP + GTP | cytosol | 2.7.4.6 | WP_018714353.1 or WP_018715505.1 | -
Nucleoside-diphosphate kinase (ATP:UDP) | ATP + UDP ⇌ ADP + UTP | cytosol | 2.7.4.6 | WP_018714353.1 or WP_018715505.1 | -
Nicotinate-nucleotide adenylyltransferase | ATP + H+ + Nicotinate D-ribonucleotide ⇌ Deamino-NAD+ + Diphosphate | cytosol | 2.7.7.18 | WP_018715357.1 | -
5'-nucleotidase (UMP) | H2O + UMP → Phosphate + Uridine | periplasm | 3.1.3.5 | WP_018715180.1 | -
5'-nucleotidase (CMP) | CMP + H2O → Cytidine + Phosphate | cytosol | 3.1.3.91 | WP_018715180.1 or WP_051084367.1 | -
5'-nucleotidase (dAMP) | DAMP + H2O → Deoxyadenosine + Phosphate | cytosol | 3.1.3.89 | WP_018715180.1 or WP_051084367.1 | -
5'-nucleotidase (AMP) | AMP + H2O → Adenosine + Phosphate | cytosol | 3.1.3.5 | WP_018715180.1 or WP_051084367.1 | -
Adenosine kinase | Adenosine + ATP → ADP + AMP + H+ | cytosol | 2.7.1.74 | WP_018714353.1 or WP_018714547.1 | -
Nucleoside-triphosphatase (GTP) | GTP + H2O → GDP + H+ + Phosphate | cytosol | 3.6.5.6 | WP_018715671.1 | -
Nucleoside triphosphate pyrophosphorylase (gtp) | GTP + H2O → GMP + H+ + Diphosphate | cytosol | 3.6.1.8 | WP_018714092.1 | -
Ribonucleoside-diphosphate reductase (ADP) | ADP + Reduced thioredoxin → DADP + H2O + Oxidized thioredoxin | cytosol | 1.17.4.1 | WP_018714362.1 or WP_018714791.1 or (WP_018714864.1 and WP_018714865.1) | -
Ribonucleoside-diphosphate reductase (GDP) | GDP + Reduced thioredoxin → DGDP + H2O + Oxidized thioredoxin | cytosol | 1.17.4.1 | WP_018714362.1 or WP_018714791.1 or (WP_018714864.1 and WP_018714865.1) | -
Deoxyguanylate kinase (dGMP:ATP) | ATP + DGMP ⇌ ADP + DGDP | cytosol | 2.7.4.8 | WP_018715456.1 | -
Nucleoside-diphosphate kinase (ATP:dGDP) | ATP + DGDP ⇌ ADP + DGTP | cytosol | 2.7.4.6 | WP_018714353.1 or WP_018715505.1 | -
Nucleoside triphosphate pyrophosphorylase (dgtp) | DGTP + H2O → DGMP + H+ + Diphosphate | cytosol | 3.6.1.19 | WP_018714092.1 | -
5'-nucleotidase (dGMP) | DGMP + H2O → Deoxyguanosine + Phosphate | cytosol | 3.1.3.89 | WP_018715180.1 or WP_051084367.1 | -
Nucleoside triphosphate tripolyhydrolase | DGTP + H2O → Deoxyguanosine + Inorganic triphosphate | cytosol | 3.1.5.1 | WP_018714477.1 | -
Ribonucleoside-diphosphate reductase (UDP) | Reduced thioredoxin + UDP → DUDP + H2O + Oxidized thioredoxin | cytosol | 1.17.4.1 | WP_018714362.1 or WP_018714791.1 or (WP_018714864.1 and WP_018714865.1) | -
Nucleoside-diphosphate kinase (ATP:dUDP) | ATP + DUDP ⇌ ADP + DUTP | cytosol | 2.7.4.6 | WP_018714353.1 or WP_018715505.1 | -
DUTP diphosphatase | DUTP + H2O → DUMP + H+ + Diphosphate | cytosol | 3.6.1.23 | WP_033394730.1 | -
5'-nucleotidase (dUMP) | DUMP + H2O → Deoxyuridine + Phosphate | cytosol | 3.1.3.89 | WP_018715180.1 or WP_051084367.1 | -
Deoxyuridine kinase (ATP:Deoxyuridine) | ATP + Deoxyuridine → ADP + DUMP + H+ | cytosol | 2.7.1.21 | - | -
Thymidylate synthase | DUMP + 5,10-Methylenetetrahydrofolate → 7,8-Dihydrofolate + DTMP | cytosol | 2.1.1.45 | WP_018716038.1 | -
DTMP kinase | ATP + DTMP ⇌ ADP + DTDP | cytosol | 2.7.4.9 | WP_018715554.1 | -
Nucleoside-diphosphate kinase (ATP:dTDP) | ATP + DTDP ⇌ ADP + DTTP | cytosol | 2.7.4.6 | WP_018714353.1 or WP_018715505.1 | -
5'-nucleotidase (dTMP) | DTMP + H2O → Phosphate + Thymidine | cytosol | 3.1.3.89 | WP_018715180.1 or WP_051084367.1 | -
Uridylate kinase (dUMP) | ATP + DUMP ⇌ ADP + DUDP | cytosol | 2.7.4.9 | WP_018715036.1 or WP_018715554.1 | -
DCTP deaminase | DCTP + H+ + H2O → DUTP + Ammonium | cytosol | 3.5.4.13 | WP_018714179.1 | -
Nucleoside-diphosphate kinase (ATP:CDP) | ATP + CDP ⇌ ADP + CTP | cytosol | 2.7.4.6 | WP_018714353.1 or WP_018715505.1 | -
Nucleoside-triphosphatase (CTP) | CTP + H2O → CDP + H+ + Phosphate | cytosol | 3.6.1.5 | WP_018715671.1 | -
Ribonucleoside-diphosphate reductase (CDP) | CDP + Reduced thioredoxin → DCDP + H2O + Oxidized thioredoxin | cytosol | 1.17.4.1 | WP_018714362.1 or WP_018714791.1 or (WP_018714864.1 and WP_018714865.1) | -
Nucleoside-diphosphate kinase (ATP:dCDP) | ATP + DCDP ⇌ ADP + DCTP | cytosol | 2.7.4.6 | WP_018714353.1 or WP_018715505.1 | -
Nucleoside triphosphate pyrophosphorylase (dctp) | DCTP + H2O → DCMP + H+ + Diphosphate | cytosol | 3.6.1.65 | WP_018714092.1 | -
5'-nucleotidase (dCMP) | DCMP + H2O → Deoxycytidine + Phosphate | cytosol | 3.1.3.89 | WP_018715180.1 or WP_051084367.1 | -
Nucleoside triphosphate pyrophosphorylase (ctp) | CTP + H2O → CMP + H+ + Diphosphate | cytosol | 3.6.1.8 | WP_018714092.1 | -

Genes: WP_018714353.1, WP_018714656.1, WP_018714547.1, WP_018714120.1, WP_018715245.1, WP_018714668.1, WP_018715808.1, WP_018714176.1, WP_018715126.1, WP_083927386.1, WP_018715299.1, WP_018714179.1, WP_018715456.1, WP_018714022.1, WP_018714222.1, WP_018714737.1, WP_018715300.1, WP_018715647.1, WP_026320372.1, WP_018715554.1, WP_020307800.1, WP_033394730.1, WP_018715665.1, WP_018715505.1, WP_018715357.1, WP_018715180.1, WP_051084367.1, WP_018715671.1, WP_018714092.1, WP_018715459.1, WP_018714477.1, WP_026320507.1, WP_018714362.1, WP_018714791.1, WP_018714864.1, WP_018714865.1, WP_018716038.1, WP_018715036.1, WP_018714566.1, WP_018715363.1

Subsystem: Nucleotide Salvage Pathway